EMBL GEMs Sunxiuqinia dokdonensis DH1: Cell Envelope Biosynthesis
Organism: Sunxiuqinia dokdonensis DH1
122 reactions and 40 genes.
The model file names no subsystems; reactions are grouped by the subsystem or pathway that their identifiers have in BiGG, VMH, KEGG or MetaCyc, so a group may be only a fragment of its pathway.

reaction | equation | compartment | EC | gene rule | PMID
3-oxoacyl-[acyl-carrier-protein] reductase (n-C4:0) | Acetoacetyl-ACP + H+ + Nicotinamide adenine dinucleotide phosphate - reduced ⇌ (3R)-3-Hydroxyacyl-[acyl-carrier protein] + Nicotinamide adenine dinucleotide phosphate | cytosol | 1.1.1.100 | WP_053180098.1 or WP_053180742.1 or WP_053184037.1 | -
3-hydroxyacyl-[acyl-carrier-protein] dehydratase (n-C4:0) | (3R)-3-Hydroxyacyl-[acyl-carrier protein] → But-2-enoyl-[acyl-carrier protein] + H2O | cytosol | 4.2.1.58 | - | -
Enoyl-[acyl-carrier-protein] reductase (NADH) (n-C4:0) | But-2-enoyl-[acyl-carrier protein] + H+ + Nicotinamide adenine dinucleotide - reduced → Butyryl-ACP (n-C4:0ACP) + Nicotinamide adenine dinucleotide | cytosol | 2.3.1.- | WP_053184285.1 or WP_053184435.1 | -
3-oxoacyl-[acyl-carrier-protein] synthase (n-C6:0) | Butyryl-ACP (n-C4:0ACP) + H+ + Malonyl-[acyl-carrier protein] → 3-Oxohexanoyl-[acyl-carrier protein] + Acyl carrier protein + CO2 | cytosol | 2.3.1.86 | WP_053180472.1 or WP_053181684.1 or WP_053184955.1 | -
3-oxoacyl-[acyl-carrier-protein] reductase (n-C6:0) | 3-Oxohexanoyl-[acyl-carrier protein] + H+ + Nicotinamide adenine dinucleotide phosphate - reduced ⇌ (R)-3-Hydroxyhexanoyl-[acyl-carrier protein] + Nicotinamide adenine dinucleotide phosphate | cytosol | 2.3.1.86 | WP_053180098.1 or WP_053180742.1 or WP_053184037.1 | -
3-hydroxyacyl-[acyl-carrier-protein] dehydratase (n-C6:0) | (R)-3-Hydroxyhexanoyl-[acyl-carrier protein] → H2O + Trans-Hex-2-enoyl-[acyl-carrier protein] | cytosol | 4.2.1.59 | - | -
Enoyl-[acyl-carrier-protein] reductase (NADH) (n-C6:0) | H+ + Nicotinamide adenine dinucleotide - reduced + Trans-Hex-2-enoyl-[acyl-carrier protein] → Hexanoyl-ACP (n-C6:0ACP) + Nicotinamide adenine dinucleotide | cytosol | 2.3.1.- | WP_053184285.1 or WP_053184435.1 | -
3-oxoacyl-[acyl-carrier-protein] synthase (n-C8:0) | H+ + Hexanoyl-ACP (n-C6:0ACP) + Malonyl-[acyl-carrier protein] → 3-Oxooctanoyl-[acyl-carrier protein] + Acyl carrier protein + CO2 | cytosol | 2.3.1.86 | WP_053180472.1 or WP_053181684.1 or WP_053184955.1 | -
3-oxoacyl-[acyl-carrier-protein] reductase (n-C8:0) | 3-Oxooctanoyl-[acyl-carrier protein] + H+ + Nicotinamide adenine dinucleotide phosphate - reduced ⇌ (R)-3-Hydroxyoctanoyl-[acyl-carrier protein] + Nicotinamide adenine dinucleotide phosphate | cytosol | 2.3.1.86 | WP_053180098.1 or WP_053180742.1 or WP_053184037.1 | -
3-hydroxyacyl-[acyl-carrier-protein] dehydratase (n-C8:0) | (R)-3-Hydroxyoctanoyl-[acyl-carrier protein] → H2O + Trans-Oct-2-enoyl-[acyl-carrier protein] | cytosol | 4.2.1.59 | - | -
Enoyl-[acyl-carrier-protein] reductase (NADH) (n-C8:0) | H+ + Nicotinamide adenine dinucleotide - reduced + Trans-Oct-2-enoyl-[acyl-carrier protein] → Nicotinamide adenine dinucleotide + Octanoyl-ACP (n-C8:0ACP) | cytosol | 2.3.1.- | WP_053184285.1 or WP_053184435.1 | -
3-oxoacyl-[acyl-carrier-protein] synthase (n-C10:0) | H+ + Malonyl-[acyl-carrier protein] + Octanoyl-ACP (n-C8:0ACP) → 3-Oxodecanoyl-[acyl-carrier protein] + Acyl carrier protein + CO2 | cytosol | 2.3.1.86 | WP_053180472.1 or WP_053181684.1 or WP_053184955.1 | -
3-oxoacyl-[acyl-carrier-protein] reductase (n-C10:0) | 3-Oxodecanoyl-[acyl-carrier protein] + H+ + Nicotinamide adenine dinucleotide phosphate - reduced ⇌ (R)-3-Hydroxydecanoyl-[acyl-carrier protein] + Nicotinamide adenine dinucleotide phosphate | cytosol | 2.3.1.86 | WP_053180098.1 or WP_053180742.1 or WP_053184037.1 | -
3-hydroxyacyl-[acyl-carrier-protein] dehydratase (n-C10:0) | (R)-3-Hydroxydecanoyl-[acyl-carrier protein] → H2O + Trans-Dec-2-enoyl-[acyl-carrier protein] | cytosol | 4.2.1.59 | - | -
Enoyl-[acyl-carrier-protein] reductase (NADH) (n-C10:0) | H+ + Nicotinamide adenine dinucleotide - reduced + Trans-Dec-2-enoyl-[acyl-carrier protein] → Decanoyl-ACP (n-C10:0ACP) + Nicotinamide adenine dinucleotide | cytosol | 2.3.1.- | WP_053184285.1 or WP_053184435.1 | -
3-oxoacyl-[acyl-carrier-protein] synthase (n-C12:0) | Decanoyl-ACP (n-C10:0ACP) + H+ + Malonyl-[acyl-carrier protein] → 3-Oxododecanoyl-[acyl-carrier protein] + Acyl carrier protein + CO2 | cytosol | 2.3.1.86 | WP_053180472.1 or WP_053181684.1 or WP_053184955.1 | -
3-oxoacyl-[acyl-carrier-protein] reductase (n-C12:0) | 3-Oxododecanoyl-[acyl-carrier protein] + H+ + Nicotinamide adenine dinucleotide phosphate - reduced ⇌ (R)-3-Hydroxydodecanoyl-[acyl-carrier protein] + Nicotinamide adenine dinucleotide phosphate | cytosol | 2.3.1.86 | WP_053180098.1 or WP_053180742.1 or WP_053184037.1 | -
3-hydroxyacyl-[acyl-carrier-protein] dehydratase (n-C12:0) | (R)-3-Hydroxydodecanoyl-[acyl-carrier protein] → H2O + Trans-Dodec-2-enoyl-[acyl-carrier protein] | cytosol | 4.2.1.59 | - | -
Enoyl-[acyl-carrier-protein] reductase (NADH) (n-C12:0) | H+ + Nicotinamide adenine dinucleotide - reduced + Trans-Dodec-2-enoyl-[acyl-carrier protein] → Dodecanoyl-ACP (n-C12:0ACP) + Nicotinamide adenine dinucleotide | cytosol | 2.3.1.- | WP_053184285.1 or WP_053184435.1 | -
3-oxoacyl-[acyl-carrier-protein] synthase (n-C14:0) | Dodecanoyl-ACP (n-C12:0ACP) + H+ + Malonyl-[acyl-carrier protein] → 3-Oxotetradecanoyl-[acyl-carrier protein] + Acyl carrier protein + CO2 | cytosol | 2.3.1.86 | WP_053180472.1 or WP_053181684.1 or WP_053184955.1 | -
3-oxoacyl-[acyl-carrier-protein] reductase (n-C14:0) | 3-Oxotetradecanoyl-[acyl-carrier protein] + H+ + Nicotinamide adenine dinucleotide phosphate - reduced ⇌ (R)-3-Hydroxytetradecanoyl-[acyl-carrier protein] + Nicotinamide adenine dinucleotide phosphate | cytosol | 2.3.1.86 | WP_053180098.1 or WP_053180742.1 or WP_053184037.1 | -
3-hydroxyacyl-[acyl-carrier-protein] dehydratase (n-C14:0) | (R)-3-Hydroxytetradecanoyl-[acyl-carrier protein] → H2O + Trans-Tetradec-2-enoyl-[acyl-carrier protein] | cytosol | 4.2.1.59 | - | -
Enoyl-[acyl-carrier-protein] reductase (NADH) (n-C14:0) | H+ + Nicotinamide adenine dinucleotide - reduced + Trans-Tetradec-2-enoyl-[acyl-carrier protein] → Myristoyl-ACP (n-C14:0ACP) + Nicotinamide adenine dinucleotide | cytosol | 2.3.1.- | WP_053184285.1 or WP_053184435.1 | -
3-oxoacyl-[acyl-carrier-protein] synthase (n-C16:0) | H+ + Malonyl-[acyl-carrier protein] + Myristoyl-ACP (n-C14:0ACP) → 3-Oxohexadecanoyl-[acyl-carrier protein] + Acyl carrier protein + CO2 | cytosol | 2.3.1.86 | WP_053180472.1 or WP_053181684.1 or WP_053184955.1 | -
3-oxoacyl-[acyl-carrier-protein] reductase (n-C16:0) | 3-Oxohexadecanoyl-[acyl-carrier protein] + H+ + Nicotinamide adenine dinucleotide phosphate - reduced ⇌ R-3-hydroxypalmitoyl-[acyl-carrier protein] + Nicotinamide adenine dinucleotide phosphate | cytosol | 2.3.1.86 | WP_053180098.1 or WP_053180742.1 or WP_053184037.1 | -
3-hydroxyacyl-[acyl-carrier-protein] dehydratase (n-C16:0) | R-3-hydroxypalmitoyl-[acyl-carrier protein] → H2O + Trans-Hexadec-2-enoyl-[acyl-carrier protein] | cytosol | 4.2.1.59 | - | -
Enoyl-[acyl-carrier-protein] reductase (NADH) (n-C16:0) | H+ + Nicotinamide adenine dinucleotide - reduced + Trans-Hexadec-2-enoyl-[acyl-carrier protein] → Nicotinamide adenine dinucleotide + Palmitoyl-ACP (n-C16:0ACP) | cytosol | 1.3.1.9 | WP_053184285.1 or WP_053184435.1 | -
3-oxoacyl-[acyl-carrier-protein] synthase (n-C18:0) | H+ + Malonyl-[acyl-carrier protein] + Palmitoyl-ACP (n-C16:0ACP) → 3-Oxooctadecanoyl-[acyl-carrier protein] + Acyl carrier protein + CO2 | cytosol | 2.3.1.41 | WP_053180472.1 or WP_053181684.1 or WP_053184955.1 | -
3-oxoacyl-[acyl-carrier-protein] reductase (n-C18:0) | 3-Oxooctadecanoyl-[acyl-carrier protein] + H+ + Nicotinamide adenine dinucleotide phosphate - reduced ⇌ (R)-3-Hydroxyoctadecanoyl-[acyl-carrier protein] + Nicotinamide adenine dinucleotide phosphate | cytosol | 1.1.1.100 | WP_053180098.1 or WP_053180742.1 or WP_053184037.1 | -
3-hydroxyacyl-[acyl-carrier-protein] dehydratase (n-C18:0) | (R)-3-Hydroxyoctadecanoyl-[acyl-carrier protein] → H2O + Trans-octadec-2-enoyl-[acyl-carrier protein] | cytosol | 4.2.1.61 | - | -
Enoyl-[acyl-carrier-protein] reductase (NADH) (n-C18:0) | H+ + Nicotinamide adenine dinucleotide - reduced + Trans-octadec-2-enoyl-[acyl-carrier protein] → Nicotinamide adenine dinucleotide + Octadecanoyl-ACP (n-C18:0ACP) | cytosol | 1.3.1.9 | WP_053184285.1 or WP_053184435.1 | -
Enoyl-[acyl-carrier-protein] reductase (NADPH) (n-C18:0) | H+ + Nicotinamide adenine dinucleotide phosphate - reduced + Trans-octadec-2-enoyl-[acyl-carrier protein] → Nicotinamide adenine dinucleotide phosphate + Octadecanoyl-ACP (n-C18:0ACP) | cytosol | 1.3.1.10 | WP_053184435.1 | -
Acyl-[acyl-carrier-protein] synthetase (n-C14:0) | Acyl carrier protein + ATP + Tetradecanoate (n-C14:0) → AMP + Myristoyl-ACP (n-C14:0ACP) + Diphosphate | cytosol | 6.2.1.20 | WP_082326617.1 | -
Fatty-acyl-ACP hydrolase | H2O + Myristoyl-ACP (n-C14:0ACP) → Acyl carrier protein + H+ + Tetradecanoate (n-C14:0) | cytosol | 3.1.2.14 | WP_053179511.1 | -
Acyl-[acyl-carrier-protein] synthetase  (n-C14:1) | Acyl carrier protein + ATP + Tetradecenoate (n-C14:1) → AMP + Diphosphate + Cis-tetradec-7-enoyl-[acyl-carrier protein] (n-C14:1) | cytosol | 6.2.1.20 | WP_082326617.1 | -
3-oxoacyl-[acyl-carrier-protein] synthase (n-C16:1) | H+ + Malonyl-[acyl-carrier protein] + Cis-tetradec-7-enoyl-[acyl-carrier protein] (n-C14:1) → 3-oxo-cis-palm-9-eoyl-[acyl-carrier protein] + Acyl carrier protein + CO2 | cytosol | 2.3.1.41 | WP_053180472.1 or WP_053181684.1 or WP_053184955.1 | -
3-oxoacyl-[acyl-carrier-protein] reductase (n-C16:1) | 3-oxo-cis-palm-9-eoyl-[acyl-carrier protein] + H+ + Nicotinamide adenine dinucleotide phosphate - reduced → (R)-3-hydroxy-cis-palm-9-eoyl-[acyl-carrier protein] + Nicotinamide adenine dinucleotide phosphate | cytosol | 1.1.1.100 | WP_053180098.1 or WP_053180742.1 or WP_053184037.1 | -
3-hydroxyacyl-[acyl-carrier-protein] dehydratase (n-C16:1) | (R)-3-hydroxy-cis-palm-9-eoyl-[acyl-carrier protein] → H2O + Trans-3-cis-9-palmitoleoyl-[acyl-carrier protein] | cytosol | 4.2.1.61 | - | -
Enoyl-[acyl-carrier-protein] reductase (NADH) (n-C16:1) | H+ + Nicotinamide adenine dinucleotide - reduced + Trans-3-cis-9-palmitoleoyl-[acyl-carrier protein] → Cis-hexadec-9-enoyl-[acyl-carrier protein] (n-C16:1) + Nicotinamide adenine dinucleotide | cytosol | 1.3.1.9 | WP_053184285.1 or WP_053184435.1 | -
3-oxoacyl-[acyl-carrier-protein] synthase (n-C18:1) | H+ + Cis-hexadec-9-enoyl-[acyl-carrier protein] (n-C16:1) + Malonyl-[acyl-carrier protein] → 3-oxo-cis-vacc-11-enoyl-[acyl-carrier protein] + Acyl carrier protein + CO2 | cytosol | 2.3.1.179 | WP_053180472.1 or WP_053181684.1 or WP_053184955.1 | -
3-oxoacyl-[acyl-carrier-protein] reductase (n-C18:1) | 3-oxo-cis-vacc-11-enoyl-[acyl-carrier protein] + H+ + Nicotinamide adenine dinucleotide phosphate - reduced → (R)-3-hydroxy-cis-vacc-11-enoyl-[acyl-carrier protein] + Nicotinamide adenine dinucleotide phosphate | cytosol | 1.1.1.100 | WP_053180098.1 or WP_053180742.1 or WP_053184037.1 | -
3-hydroxyacyl-[acyl-carrier-protein] dehydratase (n-C18:1) | (R)-3-hydroxy-cis-vacc-11-enoyl-[acyl-carrier protein] → H2O + Trans-3-cis-11-vacceoyl-[acyl-carrier protein] | cytosol | 4.2.1.61 | - | -
Enoyl-[acyl-carrier-protein] reductase (NADH) (n-C18:1) | H+ + Nicotinamide adenine dinucleotide - reduced + Trans-3-cis-11-vacceoyl-[acyl-carrier protein] → Nicotinamide adenine dinucleotide + Cis-octadec-11-enoyl-[acyl-carrier protein] (n-C18:1) | cytosol | 1.3.1.9 | WP_053184285.1 or WP_053184435.1 | -
Enoyl-[acyl-carrier-protein] reductase (NADPH) (n-C18:1) | H+ + Nicotinamide adenine dinucleotide phosphate - reduced + Trans-3-cis-11-vacceoyl-[acyl-carrier protein] → Nicotinamide adenine dinucleotide phosphate + Cis-octadec-11-enoyl-[acyl-carrier protein] (n-C18:1) | cytosol | 1.3.1.10 | WP_053184435.1 | -
Acyl-[acyl-carrier-protein] synthetase  (n-C16:0) | Acyl carrier protein + ATP + Hexadecanoate (n-C16:0) → AMP + Palmitoyl-ACP (n-C16:0ACP) + Diphosphate | cytosol | 6.2.1.20 | WP_082326617.1 | -
Fatty-acyl-ACP hydrolase | H2O + Palmitoyl-ACP (n-C16:0ACP) → Acyl carrier protein + H+ + Hexadecanoate (n-C16:0) | cytosol | 3.1.2.14 | WP_053179511.1 | -
Acyl-[acyl-carrier-protein] synthetase  (n-C16:1) | Acyl carrier protein + ATP + Hexadecenoate (n-C16:1) → AMP + Cis-hexadec-9-enoyl-[acyl-carrier protein] (n-C16:1) + Diphosphate | cytosol | - | WP_082326617.1 | -
Fatty-acyl-ACP hydrolase | H2O + Cis-hexadec-9-enoyl-[acyl-carrier protein] (n-C16:1) → Acyl carrier protein + H+ + Hexadecenoate (n-C16:1) | cytosol | 3.1.2.14 | WP_053179511.1 | -
Acyl-[acyl-carrier-protein] synthetase  (n-C18:1) | Acyl carrier protein + ATP + Octadecenoate (n-C18:1) → AMP + Cis-octadec-11-enoyl-[acyl-carrier protein] (n-C18:1) + Diphosphate | cytosol | - | WP_082326617.1 | -
Acyl-[acyl-carrier-protein] synthetase  (n-C18:0) | Acyl carrier protein + ATP + Octadecanoate (n-C18:0) → AMP + Octadecanoyl-ACP (n-C18:0ACP) + Diphosphate | cytosol | 6.2.1.20 | WP_082326617.1 | -
Acyl-[acyl-carrier-protein] synthetase  (n-C12:0) | Acyl carrier protein + ATP + Dodecanoate (n-C12:0) → AMP + Dodecanoyl-ACP (n-C12:0ACP) + Diphosphate | cytosol | 6.2.1. | WP_082326617.1 | -
Fatty-acyl-ACP hydrolase | Dodecanoyl-ACP (n-C12:0ACP) + H2O → Acyl carrier protein + Dodecanoate (n-C12:0) + H+ | cytosol | 3.1.2.21 | WP_053179511.1 | -
Acyl-[acyl-carrier-protein] synthetase  (n-C10:0) | Acyl carrier protein + ATP + Decanoate (n-C10:0) → AMP + Decanoyl-ACP (n-C10:0ACP) + Diphosphate | cytosol | 6.2.1.20 | WP_082326617.1 | -
Fatty-acyl-ACP hydrolase | Decanoyl-ACP (n-C10:0ACP) + H2O → Acyl carrier protein + Decanoate (n-C10:0) + H+ | cytosol | 3.1.2.21 | WP_053179511.1 | -
Acyl-[acyl-carrier-protein] synthetase  (n-C8:0) | Acyl carrier protein + ATP + Octanoate (n-C8:0) → AMP + Octanoyl-ACP (n-C8:0ACP) + Diphosphate | cytosol | 6.2.1. | WP_082326617.1 | -
Fatty-acyl-ACP hydrolase | H2O + Octanoyl-ACP (n-C8:0ACP) → Acyl carrier protein + H+ + Octanoate (n-C8:0) | cytosol | 3.1.2.21 | WP_053179511.1 | -
Enoyl-[acyl-carrier-protein] reductase (NADPH) (n-C16:1) | H+ + Nicotinamide adenine dinucleotide phosphate - reduced + Trans-3-cis-9-palmitoleoyl-[acyl-carrier protein] → Cis-hexadec-9-enoyl-[acyl-carrier protein] (n-C16:1) + Nicotinamide adenine dinucleotide phosphate | cytosol | 1.3.1.10 | WP_053184435.1 | -
Fatty-acyl-ACP hydrolase | H2O + Cis-tetradec-7-enoyl-[acyl-carrier protein] (n-C14:1) → Acyl carrier protein + H+ + Tetradecenoate (n-C14:1) | cytosol | 3.1.2.14 | WP_053179511.1 | -
Enoyl-[acyl-carrier-protein] reductase (NADPH) (n-C16:0) | H+ + Nicotinamide adenine dinucleotide phosphate - reduced + Trans-Hexadec-2-enoyl-[acyl-carrier protein] → Nicotinamide adenine dinucleotide phosphate + Palmitoyl-ACP (n-C16:0ACP) | cytosol | 1.3.1.10 | WP_053184435.1 | -
Enoyl-[acyl-carrier-protein] reductase (NADPH) (n-C14:0) | H+ + Nicotinamide adenine dinucleotide phosphate - reduced + Trans-Tetradec-2-enoyl-[acyl-carrier protein] → Myristoyl-ACP (n-C14:0ACP) + Nicotinamide adenine dinucleotide phosphate | cytosol | 2.3.1.86 | WP_053184435.1 | -
Enoyl-[acyl-carrier-protein] reductase (NADPH) (n-C12:0) | H+ + Nicotinamide adenine dinucleotide phosphate - reduced + Trans-Dodec-2-enoyl-[acyl-carrier protein] → Dodecanoyl-ACP (n-C12:0ACP) + Nicotinamide adenine dinucleotide phosphate | cytosol | 2.3.1.86 | WP_053184435.1 | -
Enoyl-[acyl-carrier-protein] reductase (NADPH) (n-C10:0) | H+ + Nicotinamide adenine dinucleotide phosphate - reduced + Trans-Dec-2-enoyl-[acyl-carrier protein] → Decanoyl-ACP (n-C10:0ACP) + Nicotinamide adenine dinucleotide phosphate | cytosol | 2.3.1.86 | WP_053184435.1 | -
Trans-2-decenoyl-ACP isomerase | Trans-Dec-2-enoyl-[acyl-carrier protein] ⇌ Cis-dec-3-enoyl-[acyl-carrier protein] (n-C10:1) | cytosol | - | - | -
3-oxoacyl-[acyl-carrier-protein] synthase (n-C12:1) | Cis-dec-3-enoyl-[acyl-carrier protein] (n-C10:1) + H+ + Malonyl-[acyl-carrier protein] → 3-oxo-cis-dodec-5-enoyl-[acyl-carrier protein] + Acyl carrier protein + CO2 | cytosol | 2.3.1.41 | WP_053180472.1 or WP_053181684.1 or WP_053184955.1 | -
3-oxoacyl-[acyl-carrier-protein] reductase (n-C12:1) | 3-oxo-cis-dodec-5-enoyl-[acyl-carrier protein] + H+ + Nicotinamide adenine dinucleotide phosphate - reduced → (R)-3-hydroxy-cis-dodec-5-enoyl-[acyl-carrier protein] + Nicotinamide adenine dinucleotide phosphate | cytosol | 1.1.1.100 | WP_053180098.1 or WP_053180742.1 or WP_053184037.1 | -
3-hydroxyacyl-[acyl-carrier-protein] dehydratase (n-C12:1) | (R)-3-hydroxy-cis-dodec-5-enoyl-[acyl-carrier protein] → H2O + Trans-3-cis-5-dodecenoyl-[acyl-carrier protein] | cytosol | 4.2.1.61 | - | -
Enoyl-[acyl-carrier-protein] reductase (NADH) (n-C12:1) | H+ + Nicotinamide adenine dinucleotide - reduced + Trans-3-cis-5-dodecenoyl-[acyl-carrier protein] → Cis-dodec-5-enoyl-[acyl-carrier protein] (n-C12:1) + Nicotinamide adenine dinucleotide | cytosol | 1.3.1.9 | WP_053184285.1 or WP_053184435.1 | -
3-oxoacyl-[acyl-carrier-protein] synthase (n-C14:1) | Cis-dodec-5-enoyl-[acyl-carrier protein] (n-C12:1) + H+ + Malonyl-[acyl-carrier protein] → 3-oxo-cis-myristol-7-eoyl-[acyl-carrier protein] + Acyl carrier protein + CO2 | cytosol | 2.3.1.41 | WP_053180472.1 or WP_053181684.1 or WP_053184955.1 | -
3-oxoacyl-[acyl-carrier-protein] reductase (n-C14:1) | 3-oxo-cis-myristol-7-eoyl-[acyl-carrier protein] + H+ + Nicotinamide adenine dinucleotide phosphate - reduced → (R)-3-hydroxy-cis-myristol-7-eoyl-[acyl-carrier protein] + Nicotinamide adenine dinucleotide phosphate | cytosol | 1.1.1.100 | WP_053180098.1 or WP_053180742.1 or WP_053184037.1 | -
3-hydroxyacyl-[acyl-carrier-protein] dehydratase (n-C14:1) | (R)-3-hydroxy-cis-myristol-7-eoyl-[acyl-carrier protein] → H2O + Trans-3-cis-7-myristoleoyl-[acyl-carrier protein] | cytosol | 4.2.1.61 | - | -
Enoyl-[acyl-carrier-protein] reductase (NADH) (n-C14:1) | H+ + Nicotinamide adenine dinucleotide - reduced + Trans-3-cis-7-myristoleoyl-[acyl-carrier protein] → Nicotinamide adenine dinucleotide + Cis-tetradec-7-enoyl-[acyl-carrier protein] (n-C14:1) | cytosol | 1.3.1.9 | WP_053184285.1 or WP_053184435.1 | -
Enoyl-[acyl-carrier-protein] reductase (NADPH) (n-C14:1) | H+ + Nicotinamide adenine dinucleotide phosphate - reduced + Trans-3-cis-7-myristoleoyl-[acyl-carrier protein] → Nicotinamide adenine dinucleotide phosphate + Cis-tetradec-7-enoyl-[acyl-carrier protein] (n-C14:1) | cytosol | 1.3.1.10 | WP_053184435.1 | -
Enoyl-[acyl-carrier-protein] reductase (NADPH) (n-C12:1) | H+ + Nicotinamide adenine dinucleotide phosphate - reduced + Trans-3-cis-5-dodecenoyl-[acyl-carrier protein] → Cis-dodec-5-enoyl-[acyl-carrier protein] (n-C12:1) + Nicotinamide adenine dinucleotide phosphate | cytosol | 1.3.1.10 | WP_053184435.1 | -
Enoyl-[acyl-carrier-protein] reductase (NADPH) (n-C8:0) | H+ + Nicotinamide adenine dinucleotide phosphate - reduced + Trans-Oct-2-enoyl-[acyl-carrier protein] → Nicotinamide adenine dinucleotide phosphate + Octanoyl-ACP (n-C8:0ACP) | cytosol | 2.3.1.86 | WP_053184435.1 | -
Enoyl-[acyl-carrier-protein] reductase (NADPH) (n-C6:0) | H+ + Nicotinamide adenine dinucleotide phosphate - reduced + Trans-Hex-2-enoyl-[acyl-carrier protein] → Hexanoyl-ACP (n-C6:0ACP) + Nicotinamide adenine dinucleotide phosphate | cytosol | 2.3.1.86 | WP_053184435.1 | -
Enoyl-[acyl-carrier-protein] reductase (NADPH) (n-C4:0) | But-2-enoyl-[acyl-carrier protein] + H+ + Nicotinamide adenine dinucleotide phosphate - reduced → Butyryl-ACP (n-C4:0ACP) + Nicotinamide adenine dinucleotide phosphate | cytosol | 2.3.1.86 | WP_053184435.1 | -
D-alanine-D-alanine ligase (reversible) | 2 D-Alanine + ATP ⇌ ADP + D-Alanyl-D-alanine + H+ + Phosphate | cytosol | 6.3.2.4 | WP_053184507.1 | -
UDP-N-acetylmuramoyl-L-alanyl-D-glutamyl-meso-2,6-diaminopimeloyl-D-alanyl-D-alanine synthetase | D-Alanyl-D-alanine + ATP + UDP-N-acetylmuramoyl-L-alanyl-D-gamma-glutamyl-meso-2,6-diaminopimelate → ADP + H+ + Phosphate + UDP-N-acetylmuramoyl-L-alanyl-D-glutamyl-meso-2,6-diaminopimeloyl-D-alanyl-D-alanine | cytosol | 6.3.2.10 | WP_053187647.1 | -
Phospho-N-acetylmuramoyl-pentapeptide-transferase (meso-2,6-diaminopimelate) | Undecaprenyl phosphate + UDP-N-acetylmuramoyl-L-alanyl-D-glutamyl-meso-2,6-diaminopimeloyl-D-alanyl-D-alanine → Undecaprenyl-diphospho-N-acetylmuramoyl-L-alanyl-D-glutamyl-meso-2,6-diaminopimeloyl-D-alanyl-D-alanine + UMP | cytosol | 2.7.8.13 | WP_053189062.1 | -
UDP-N-acetylglucosamine-N-acetylmuramyl-(pentapeptide)pyrophosphoryl-undecaprenol N-acetylglucosamine transferase | UDP-N-acetyl-D-glucosamine + Undecaprenyl-diphospho-N-acetylmuramoyl-L-alanyl-D-glutamyl-meso-2,6-diaminopimeloyl-D-alanyl-D-alanine → H+ + Undecaprenyl-diphospho-N-acetylmuramoyl-(N-acetylglucosamine)-L-ala-D-glu-meso-2,6-diaminopimeloyl-D-ala-D-ala + UDP | cytosol | 2.4.1.227 | WP_053189069.1 | -
Fatty-acid-CoA ligase (decanoate transport via vectoral Co-A coupling) | ATP [cytosol] + Coenzyme A [cytosol] + Decanoate (n-C10:0) [periplasm] + H+ [periplasm] → AMP [cytosol] + Decanoyl-CoA (n-C10:0CoA) [cytosol] + H+ [cytosol] + Diphosphate [cytosol] | several | - | WP_053184908.1 or WP_053188139.1 or WP_082326406.1 | -
Fatty-acid-CoA ligase (dodecanoate transport via vectoral Co-A coupling) | ATP [cytosol] + Coenzyme A [cytosol] + Dodecanoate (n-C12:0) [periplasm] + H+ [periplasm] → AMP [cytosol] + Dodecanoyl-CoA (n-C12:0CoA) [cytosol] + H+ [cytosol] + Diphosphate [cytosol] | several | - | WP_053184908.1 or WP_053188139.1 or WP_082326406.1 | -
Fatty-acid-CoA ligase (tetradecanoate transport via vectoral Co-A coupling) | ATP [cytosol] + Coenzyme A [cytosol] + H+ [periplasm] + Tetradecanoate (n-C14:0) [periplasm] → AMP [cytosol] + H+ [cytosol] + Diphosphate [cytosol] + Tetradecanoyl-CoA (n-C14:0CoA) [cytosol] | several | - | WP_053184908.1 or WP_053188139.1 or WP_082326406.1 | -
Fatty-acid-CoA thioesterase (tetradecanoate) | H2O + Tetradecanoyl-CoA (n-C14:0CoA) → Coenzyme A + H+ + Tetradecanoate (n-C14:0) | cytosol | 3.1.2.2 | - | -
Fatty-acid-CoA ligase (tetradecenoate transport via vectoral Co-A coupling) | ATP [cytosol] + Coenzyme A [cytosol] + H+ [periplasm] + Tetradecenoate (n-C14:1) [periplasm] → AMP [cytosol] + H+ [cytosol] + Diphosphate [cytosol] + Tetradecenoyl-CoA (n-C14:1CoA) [cytosol] | several | - | WP_053184908.1 or WP_053188139.1 or WP_082326406.1 | -
Fatty-acid-CoA thioesterase (tetradecenoate) | H2O + Tetradecenoyl-CoA (n-C14:1CoA) → Coenzyme A + H+ + Tetradecenoate (n-C14:1) | cytosol | - | - | -
Fatty-acid-CoA ligase (hexadecanoate transport via vectoral Co-A coupling) | ATP [cytosol] + Coenzyme A [cytosol] + H+ [periplasm] + Hexadecanoate (n-C16:0) [periplasm] → AMP [cytosol] + H+ [cytosol] + Palmitoyl-CoA (n-C16:0CoA) [cytosol] + Diphosphate [cytosol] | several | - | WP_053184908.1 or WP_053188139.1 or WP_082326406.1 | -
Fatty-acid-CoA thioesterase (hexadecanoate) | H2O + Palmitoyl-CoA (n-C16:0CoA) → Coenzyme A + H+ + Hexadecanoate (n-C16:0) | cytosol | 3.1.2.22 | - | -
Fatty-acid-CoA ligase (hexadecenoate transport via vectoral Co-A coupling) | ATP [cytosol] + Coenzyme A [cytosol] + H+ [periplasm] + Hexadecenoate (n-C16:1) [periplasm] → AMP [cytosol] + H+ [cytosol] + Hexadecenoyl-CoA (n-C16:1CoA) [cytosol] + Diphosphate [cytosol] | several | - | WP_053184908.1 or WP_053188139.1 or WP_082326406.1 | -
Fatty-acid-CoA thioesterase (hexadecenoate) | H2O + Hexadecenoyl-CoA (n-C16:1CoA) → Coenzyme A + H+ + Hexadecenoate (n-C16:1) | cytosol | - | - | -
Fatty-acid-CoA ligase (octadecanoate transport via vectoral Co-A coupling) | ATP [cytosol] + Coenzyme A [cytosol] + H+ [periplasm] + Octadecanoate (n-C18:0) [periplasm] → AMP [cytosol] + H+ [cytosol] + Diphosphate [cytosol] + Stearoyl-CoA (n-C18:0CoA) [cytosol] | several | - | WP_053184908.1 or WP_053188139.1 or WP_082326406.1 | -
Fatty-acid-CoA thioesterase (octadecanoate) | H2O + Stearoyl-CoA (n-C18:0CoA) → Coenzyme A + H+ + Octadecanoate (n-C18:0) | cytosol | 3.1.2.2 | - | -
Fatty-acid-CoA ligase (octadecenoate transport via vectoral Co-A coupling) | ATP [cytosol] + Coenzyme A [cytosol] + H+ [periplasm] + Octadecenoate (n-C18:1) [periplasm] → AMP [cytosol] + H+ [cytosol] + Octadecenoyl-CoA (n-C18:1CoA) [cytosol] + Diphosphate [cytosol] | several | - | WP_053184908.1 or WP_053188139.1 or WP_082326406.1 | -
Fatty-acid-CoA thioesterase (octadecenoate) | H2O + Octadecenoyl-CoA (n-C18:1CoA) → Coenzyme A + H+ + Octadecenoate (n-C18:1) | cytosol | - | - | -
Fatty-acid-CoA ligase (hexanoate transport via vectoral Co-A coupling) | ATP [cytosol] + Coenzyme A [cytosol] + H+ [periplasm] + Hexanoate (n-C6:0) [periplasm] → AMP [cytosol] + H+ [cytosol] + Hexanoyl-CoA (n-C6:0CoA) [cytosol] + Diphosphate [cytosol] | several | - | WP_053184908.1 or WP_053188139.1 or WP_082326406.1 | -
Fatty-acid-CoA ligase (octanoate transport via vectoral Co-A coupling) | ATP [cytosol] + Coenzyme A [cytosol] + H+ [periplasm] + Octanoate (n-C8:0) [periplasm] → AMP [cytosol] + H+ [cytosol] + Octanoyl-CoA (n-C8:0CoA) [cytosol] + Diphosphate [cytosol] | several | - | WP_053184908.1 or WP_053188139.1 or WP_082326406.1 | -
Glucosamine-1-phosphate N-acetyltransferase | Acetyl-CoA + D-Glucosamine 1-phosphate → N-Acetyl-D-glucosamine 1-phosphate + Coenzyme A + H+ | cytosol | 2.3.1.157 | WP_053181188.1 | -
UDP-N-acetylglucosamine diphosphorylase | N-Acetyl-D-glucosamine 1-phosphate + H+ + UTP → Diphosphate + UDP-N-acetyl-D-glucosamine | cytosol | 2.7.7.23 | WP_053181188.1 | -
UDP-N-acetylglucosamine 1-carboxyvinyltransferase | Phosphoenolpyruvate + UDP-N-acetyl-D-glucosamine → Phosphate + UDP-N-acetyl-3-O-(1-carboxyvinyl)-D-glucosamine | cytosol | 2.5.1.7 | WP_053186548.1 | -
UDP-N-acetylenolpyruvoylglucosamine reductase | H+ + Nicotinamide adenine dinucleotide phosphate - reduced + UDP-N-acetyl-3-O-(1-carboxyvinyl)-D-glucosamine → Nicotinamide adenine dinucleotide phosphate + UDP-N-acetylmuramate | cytosol | 1.3.1.98 | WP_053179891.1 | -
UDP-N-acetylmuramoyl-L-alanine synthetase | L-Alanine + ATP + UDP-N-acetylmuramate → ADP + H+ + Phosphate + UDP-N-acetylmuramoyl-L-alanine | cytosol | 6.3.2.8 | WP_053189072.1 | -
UDP-N-acetylmuramoyl-L-alanyl-D-glutamate synthetase | ATP + D-Glutamate + UDP-N-acetylmuramoyl-L-alanine → ADP + H+ + Phosphate + UDP-N-acetylmuramoyl-L-alanyl-D-glutamate | cytosol | 6.3.2.9 | WP_053189064.1 | -
UDP-N-acetylmuramoyl-L-alanyl-D-glutamyl-meso-2,6-diaminopimelate synthetase | Meso-2,6-Diaminoheptanedioate + ATP + UDP-N-acetylmuramoyl-L-alanyl-D-glutamate → ADP + H+ + Phosphate + UDP-N-acetylmuramoyl-L-alanyl-D-gamma-glutamyl-meso-2,6-diaminopimelate | cytosol | 6.3.2.13 | WP_053189059.1 | -
Alpha-D-glucose cytidylyltransferase | CTP + D-Glucose 1-phosphate + H+ ⇌ Diphosphate + CDP-glucose | cytosol | 2.7.7.33 | WP_053179124.1 | -
CDP glucose 4 6 dehydratase | CDP-glucose → H2O + CDP-4-dehydro-6-deoxy-D-glucose | cytosol | 4.2.1.45 | - | -
CDP 4 dehydro 6 deoxyglucose reductase | H+ + Nicotinamide adenine dinucleotide - reduced + CDP-4-dehydro-6-deoxy-D-glucose → H2O + Nicotinamide adenine dinucleotide + CDP-4-dehydro-3-6-dideoxy-D-glucose | cytosol | - | - | -
CDP abequose synthase | H+ + Nicotinamide adenine dinucleotide - reduced + CDP-4-dehydro-3-6-dideoxy-D-glucose → Nicotinamide adenine dinucleotide + CDP-abequose | cytosol | - | - | -
Glucose-1-phosphate thymidylyltransferase | DTTP + D-Glucose 1-phosphate + H+ → DTDPglucose + Diphosphate | cytosol | 2.7.7.24 | WP_053179124.1 or WP_053182760.1 | -
DTDPglucose 4,6-dehydratase | DTDPglucose → DTDP-4-dehydro-6-deoxy-D-glucose + H2O | cytosol | 4.2.1.46 | WP_053179127.1 or WP_053186783.1 or WP_053187254.1 | -
DTDP-4-dehydrorhamnose 3,5-epimerase | DTDP-4-dehydro-6-deoxy-D-glucose → DTDP-4-dehydro-6-deoxy-L-mannose | cytosol | 5.1.3.13 | WP_053179128.1 or WP_053182762.1 | -
DTDP-4-dehydrorhamnose reductase | DTDP-4-dehydro-6-deoxy-L-mannose + H+ + Nicotinamide adenine dinucleotide phosphate - reduced → DTDP-L-rhamnose + Nicotinamide adenine dinucleotide phosphate | cytosol | 1.1.1.133 | WP_053182764.1 | -
UTP-glucose-1-phosphate uridylyltransferase (irreversible) | D-Glucose 1-phosphate + H+ + UTP → Diphosphate + UDPglucose | cytosol | 2.7.7.9 | - | -
UDPglucose 6-dehydrogenase | H2O + 2 Nicotinamide adenine dinucleotide + UDPglucose → 3 H+ + 2 Nicotinamide adenine dinucleotide - reduced + UDP-D-glucuronate | cytosol | 1.1.1.22 | WP_053178693.1 or WP_082326233.1 | -
Glutamine-fructose-6-phosphate transaminase | D-Fructose 6-phosphate + L-Glutamine → D-Glucosamine 6-phosphate + L-Glutamate | cytosol | 2.6.1.16 | WP_053186937.1 | -
Phosphoglucosamine mutase | D-Glucosamine 1-phosphate ⇌ D-Glucosamine 6-phosphate | cytosol | 5.4.2.10 | - | -
Glutamate racemase | D-Glutamate ⇌ L-Glutamate | cytosol | 5.1.1.3 | WP_053179735.1 | -
Myo-inositol 1-phosphatase | H2O + 1D-myo-Inositol 1-phosphate → Myo-Inositol + Phosphate | cytosol | 3.1.3.25 | WP_053187763.1 | -
O-antigen Acetyl-Transferase | Acetyl-CoA + Undecaprenyl diphosphate galactose-rhamnose-mannose-abequose → Coenzyme A + Undecaprenyl diphosphate galactose-rhamnose-mannose-abequose-acetyl | cytosol | - | - | -
Undecaprenyl-diphosphatase | H2O + Undecaprenyl diphosphate → H+ + Phosphate + Undecaprenyl phosphate | cytosol | - | WP_053185152.1 | -
Undecaprenyl phosphate 4-amino-4-deoxy L-arabinose synthase | Undecaprenyl phosphate + Uridine 5''-diphospho-{beta}-4-deoxy-4-amino-L-arabinose → Undecaprenyl phosphate-4-amino-4-deoxy-L-arabinose + UDP | cytosol | - | WP_053180724.1 | -
GDP-mannose phyrophosphatase | GDP-D-mannose + H2O → GMP + 2 H+ + D-Mannose 1-phosphate | cytosol | 3.6.1.21 | - | -
Mannose-1-phosphate guanylyltransferase (GDP) | GDP + H+ + D-Mannose 1-phosphate → GDP-D-mannose + Phosphate | cytosol | 2.7.7.22 | WP_053178853.1 or WP_053180159.1 | -